# Secondary metabolism > terpenoids > carotenoid biosynthesis > apocarotenoids > class-CCD1 carotenoid cleavage dioxygenase

Organism: Spirodela polyrhiza
Source: MapMan bin assignment (MapMan store resource 545)

Genes assigned to this bin (1):
- spipo3g0097000

Identifier: 9.1.6.3.1
Parent bin: Secondary metabolism > terpenoids > carotenoid biosynthesis > apocarotenoids
